EMBL GEMs Janibacter corallicola NBRC 107790, a genome-scale metabolic model of Janibacter corallicola NBRC 107790: subsystems with one or two reactions
The model file names no subsystems; reactions are grouped by the subsystem or pathway that their identifiers have in BiGG, VMH, KEGG or MetaCyc, so a group may be only a fragment of its pathway.

Benzoate degradation
- CoA + 3-Oxoadipyl-CoA -> Acetyl-CoA + Succinyl-CoA in the cytosol. 3-oxoadipyl-CoA thiolase (EC 2.3.1.174), encoded by WP_068249628.1 or WP_068249919.1.

Aminosugars metabolism
- N-Acetyl-D-glucosamine 6-phosphate <-> N-Acetyl-D-glucosamine 1-phosphate in the cytosol. Phosphoacetylglucosamine mutase (EC 5.4.2.3), encoded by WP_068249734.1.

Pyruvate Met
- Acetyl phosphate + H2O -> Acetate + H+ + Phosphate in the cytosol. Acylphosphatase (2) (EC 3.6.1.7), no gene assigned.

Nucleotides
- DAMP + DATP <-> 2 DADP in the cytosol. Adenylate kinase (d form), encoded by WP_068249700.1.
- ATP + H+ + Sulfate -> Adenosine 5'-phosphosulfate + Diphosphate in the cytosol. Sulfate adenylyltransferase (EC 2.7.7.4), encoded by WP_068255449.1 and WP_068257552.1.

Purine synthesis
- Adenosine + GTP -> AMP + GDP + H+ in the cytosol. Adenosine kinase, encoded by WP_068257058.1.
- Adenosine + DGTP -> AMP + DGDP + H+ in the cytosol. Adenosine kinase, encoded by WP_068257058.1.

Purine metabolism
- 5-Amino-1-(5-Phospho-D-ribosyl)imidazole-4-carboxamide + ATP + Formate -> ADP + 5-Formamido-1-(5-phospho-D-ribosyl)imidazole-4-carboxamide + Phosphate in the cytosol. AICART2 (EC 6.3.4.23), no gene assigned.
- ATP + IDP -> ADP + ITP in the cytosol. Nucleoside diphosphate kinase  ATPIDP (EC 2.7.4.6), encoded by WP_068256723.1.

IMP Biosynthesis
- 5-amino-1-(5-phospho-D-ribosyl)imidazole + CO2 <-> 5-amino-1-(5-phospho-D-ribosyl)imidazole-4-carboxylate + H+ in the cytosol. Phosphoribosylaminoimidazole carboxylase (EC 4.1.1.21), encoded by (WP_068253712.1 and WP_068253752.1) or (WP_068253712.1 and WP_068253808.1).

Glycerolipid metabolism
- D-Glyceraldehyde + H+ + NADPH -> Glycerol + NADP+ in the cytosol. Alcohol dehydrogenase  glycerol  NADP (EC 1.1.1.72), encoded by WP_068251760.1.
- D-Glyceraldehyde + H2O + NAD+ -> (R)-Glycerate + 2 H+ + NADH in the cytosol. D-Glyceraldehyde dehydrogenase (EC 1.2.1.3), encoded by WP_068249386.1.

1 2 Propanediol Catabolism
- H+ + NADH + Propanal <-> NAD+ + 1-Propanol in the cytosol. Alcohol dehydrogenase Propanal (EC 1.1.1.202), no gene assigned.
- CoA + NAD+ + Propanal <-> H+ + NADH + Propanoyl-CoA in the cytosol. Methylmalonate-semialdehyde dehydrogenase (propanol) (EC 1.2.1.87), encoded by WP_068249220.1.

Ubiquinone Biosynthesis
- 2-Demethylmenaquinone 8 + S-Adenosyl-L-methionine + H+ -> S-Adenosyl-L-homocysteine + Menaquinol 8 in the cytosol. S-adenosylmethione:2-demthylmenaquinone methyltransferase (menaquinone 8), encoded by WP_068253584.1.

Alternate Carbon and Nitrogen source, Amines and Polyamines Metabolism
- Betaine aldehyde + H2O + NADP+ -> Glycine betaine + 2 H+ + NADPH in the cytosol. Betaine-aldehyde dehydrogenase (EC 1.2.1.8), encoded by WP_068252135.1 or WP_068257157.1.

Coenzymes and prosthetic groups
- Dethiobiotin + 2 Sulfur -> Biotin + H+ + Hydrogen sulfide in the cytosol. Biotin synthase (EC 2.8.1.6), encoded by WP_068256870.1.

Nitrogen metabolism
- ATP + CO2 + Ammonium <-> ADP + Carbamoyl phosphate + 2 H+ in the cytosol. Carbamate kinase (EC 2.7.2.2), encoded by WP_068251255.1.
- 3 Menaquinol 8 [cytosol] + 2 H+ [periplasm] + Nitrite [periplasm] -> 3 Menaquinone 8 [cytosol] + 2 H2O [periplasm] + Ammonium [periplasm]. Nitrite Reductase (Menaquinole-8, periplasm), no gene assigned.

Other Amino Acid Metabolism
- Choline + NAD+ -> Betaine aldehyde + H+ + NADH in the cytosol. Choline dehydrogenase (EC 1.1.1.1), encoded by WP_068252659.1 or WP_084342966.1.

Folate biosynthesis
- Dihydroneopterin -> Glycolaldehyde + 2 Amino 4 hydroxy 6 hydroxymethyl 7 8 dihydropteridine in the cytosol. Dihydroneopterin aldolase, encoded by WP_068254366.1.

Riboflavin metabolism
- GTP + 3 H2O -> Formate + 2 H+ + Diphosphate + 2 5 Diamino 6 hydroxy 4 5 phosphoribosylamino pyrimidine in the cytosol. GTP cyclohydrolase II, encoded by WP_084342742.1.
- H+ + H2O + 2 5 Diamino 6 hydroxy 4 5 phosphoribosylamino pyrimidine -> 5-Amino-6-(5'-phosphoribosylamino)uracil + Ammonium in the cytosol. Diaminohydroxyphosphoribosylaminopyrimidine deaminase, encoded by WP_068253415.1.

Respiratory chain
- NADP+ + Reduced ferredoxin <-> H+ + NADPH + Oxidized ferredoxin in the cytosol. FRDO (EC 1.18.1.2), encoded by WP_068253544.1 and WP_068255454.1.
- D-Lactate + Menaquinone 6 -> Pyruvate + Menaquinol 6 in the cytosol. LDH D1, encoded by WP_068251606.1.

One carbon pool by folate
- 5,6,7,8-Tetrahydrofolate + S Aminomethyldihydrolipoylprotein -> 5,10-Methylenetetrahydrofolate + Ammonium + Dihydrolipolprotein in the cytosol. Glycine cleavage complex (EC 2.1.2.10), encoded by WP_068254589.1.

Amino acids and related molecules
- Reduced glutathione + H2O <-> Cys-Gly + L-Glutamate in the extracellular space. Gamma glutamyltransferase (EC 3.4.19, 3.4.19.13), encoded by WP_068256779.1.
- H2O + 4-Imidazolone-5-propanoate -> N-Formimidoyl-L-glutamate in the cytosol. Imidazolonepropionase (EC 3.5.2, 3.5.2.7), encoded by WP_068249763.1.

DGLU transport
- H+ [extracellular space] + D-Glutamate [extracellular space] -> D-Glutamate [cytosol] + H+ [cytosol]. D glutamate transport in via proton symport, no gene assigned.

Glyoxylate Metabolism
- 2 Glyoxylate + H+ -> 2-Hydroxy-3-oxopropanoate + CO2 in the cytosol. Glyoxalate carboligase (EC 4.1.1.47), no gene assigned.
- ATP + (R)-Glycerate -> 3-Phospho-D-glycerate + ADP + H+ in the cytosol. Glycerate kinase (EC 2.7.1.31), encoded by WP_068254564.1.

Glyoxylate and dicarboxylate metabolism
- Glycolate + O2 -> Glyoxylate + Hydrogen peroxide in the cytosol. Glycolate oxidase (EC 1.1.3.15), encoded by WP_068251606.1 or WP_068255101.1.
- Glyoxylate + H2O + NAD+ -> 2 H+ + NADH + Oxalate in the cytosol. Glyoxylate oxidase, encoded by WP_068249386.1.

Glutathione metabolism
- 2 Reduced glutathione + Hydrogen peroxide -> Oxidized glutathione + 2 H2O in the cytosol. Glutathione peridoxase (EC 1.11.1.9), encoded by WP_068249207.1.

Terpenoid backbone biosynthesis
- Hydroxymethylglutaryl CoA -> Acetoacetate + Acetyl-CoA in the cytosol. Hydroxymethylglutaryl-CoA lyase (EC 4.1.3.4), encoded by WP_068251356.1.

Energy Metabolism
- 3 H+ + NADH + Ferredoxin (reduced form 4:2) -> 2 H2 + NAD+ + Ferredoxin (oxidized form 4:2) in the cytosol. Ferredoxin NADH linked hydrogenase, no gene assigned.

Channel-type facilitator
- Potassium [cytosol] + H+ [extracellular space] -> H+ [cytosol] + Potassium [extracellular space]. Potassium transport out via proton antiport, encoded by WP_068251069.1 or WP_068256873.1 or WP_068256876.1 or WP_068256879.1.

Anaplerotic Pathway
- Menaquinol 8 + 2 Pyruvate + Dihydrolipoyl carrier protein LarG <-> 2 D-Lactate + Menaquinone 8 + Lipoyl carrier protein LarG in the cytosol. Lactate dehydrogenase, no gene assigned.

Starch and sucrose metabolism
- H2O + Maltose -> 2 D-Glucose in the cytosol. Alpha glucosidase (EC 3.2.1.20), encoded by WP_068252434.1.

Fructose and mannose metabolism
- GTP + H+ + D-Mannose 1-phosphate -> GDP-D-mannose + Diphosphate in the cytosol. Mannose 1 phosphate guanylyltransferase (EC 2.7.7.13), encoded by WP_068253915.1.

Inositol phosphate metabolism
- D-Glucose 6-phosphate -> 1D-myo-Inositol 1-phosphate in the cytosol. Myo Inositol 1 phosphate synthase (EC 5.5.1.4), encoded by WP_068249254.1 or WP_068254832.1.

Inositol Metabolism
- CoA + Malonate semialdehyde + NAD+ -> Acetyl-CoA + CO2 + NADH in the cytosol. Methylmalonate-semialdehyde dehydrogenase (malonic semialdehyde) (EC 1.2.1.27), encoded by WP_068249220.1.

Mannitol Metabolism
- NAD+ + D-Mannitol -> D-Fructose + H+ + NADH in the cytosol. Mannitol dehydrogenase (fructose) (EC 1.1.1.67), no gene assigned.
- NAD+ + D-Mannitol <-> H+ + D-Mannose + NADH in the cytosol. Mannitol dehydrogenase (EC 1.1.1.255), no gene assigned.

NAD Metabolism
- ATP + Deamino-NAD+ + L-Glutamine + H2O -> AMP + L-Glutamate + H+ + NAD+ + Diphosphate in the cytosol. Nicotinate-mononucleotide adenylyltransferase (EC 6.3.5.1), encoded by WP_068256164.1.
- H2O + NMN -> Phosphate + N Ribosylnicotinamide C11H15N2O5 in the cytosol. Nicotinamide ribonucleotide phosphohydrolase (EC 3.1.3.5), no gene assigned.

Nicotinate and nicotinamide metabolism
- H+ + Nicotinate + 5-Phospho-alpha-D-ribose 1-diphosphate -> Nicotinate D-ribonucleotide + Diphosphate in the cytosol. NAPRTase (EC 2.4.2.11), encoded by WP_068257007.1.

Other
- H+ + Ammonia <-> Ammonium in the cytosol. Ammomnium proton dissociation, spontaneous (no gene).

Biomass and maintenance functions
- ATP + H2O -> ADP + H+ + Phosphate in the cytosol. Nucleoside-triphosphatase (ATP) (EC 3.6.4.9), encoded by WP_068250934.1 or WP_068252813.1 or WP_068254479.1.
- ATP + H2O -> ADP + H+ + Phosphate in the cytosol. ATP maintenance requirement (EC 3.6.1.15, 3.6.1.3, 3.6.1.5), spontaneous (no gene).

Nitrite metabolism
- Nitrate + Reduced thioredoxin -> H2O + Nitrite + Oxidized thioredoxin in the cytosol. NTRARz, encoded by WP_068257431.1.

Gluconeogenesis
- H+ + Pyruvate + Lipoamide -> CO2 + S-Acetyldihydrolipoamide in the cytosol. Pyruvate dehydrogenase (lipoamide) (EC 1.2.4.1), encoded by WP_068256726.1 or (WP_068255795.1 and WP_084342876.1).
- CoA + S-Acetyldihydrolipoamide <-> Acetyl-CoA + Dihydrolipoamide in the cytosol. Pyruvate dehydrogenase (dihydrolipoamide) reversible (EC 2.3.1.12), no gene assigned.

Respiration
- ATP + Diphosphate -> ADP + Inorganic triphosphate in the cytosol. Polyphosphate kinase, encoded by WP_068251388.1 or WP_084342573.1.
- ATP + Phosphate -> ADP + Diphosphate in the cytosol. Polyphosphate kinase, encoded by WP_084342573.1.

CoA Biosynthesis
- D-4'-Phosphopantothenate + ATP + L-Cysteine -> N-((R)-4-Phosphopantothenoyl)-L-cysteine + AMP + H+ + Diphosphate in the cytosol. 4'-Phosphopantothenate:L-cysteine ligase (EC 6.3.2.5), encoded by WP_068253837.1.

Vitamin B6 metabolism
- O2 + Pyridoxine -> Hydrogen peroxide + Pyridoxal in the cytosol. Pyridoxine oxidase (EC 1.4.3.5), encoded by WP_068251084.1.

Pyridoxine Metabolism
- 2 Hydrogen peroxide + Pyridoxamine -> 2 H2O + Ammonium + 0.5 O2 + Pyridoxal in the cytosol. Pyridoxal oxidase (EC 1.4.3.5), encoded by WP_068251084.1.

Cofactor Metabolism
- Isochorismate + Succinic semialdehyde -> 2-Succinyl-6-hydroxy-2,4-cyclohexadiene-1-carboxylate + Pyruvate in the cytosol. SHCHCS, encoded by WP_084342755.1.
- Fe2+ + Sirohydrochlorin 2 -> 2 H+ + Siroheme in the cytosol. SHCHF2, encoded by WP_068251510.1.

Oxidoreduction of electron transfer metabolites
- H+ + NADPH + Succinyl-CoA <-> CoA + NADP+ + Succinic semialdehyde in the cytosol. Succinyl-coA reductase (NADPH) (EC 1.2.1.76), encoded by WP_068251472.1.

SUCC transport
- ATP [cytosol] + H2O [cytosol] + Succinate [extracellular space] -> ADP [cytosol] + H+ [cytosol] + Phosphate [cytosol] + Succinate [cytosol]. Succinate transport via ABC system, encoded by WP_068255255.1.

Cofactor and Prosthetic Group Metabolism
- Hydrogen peroxide + Reduced thioredoxin -> 2 H2O + Oxidized thioredoxin in the cytosol. Hydrogen peroxide reductase (thioredoxin) (EC 1.11.1.16), encoded by WP_068249207.1 or (WP_068252337.1 and WP_068257050.1).

Tryptophan metabolism
- 2-Oxoglutarate + L-Tryptophan <-> L-Glutamate + Indolepyruvate in the cytosol. Tryptophan transaminase (EC 2.6.1.27), encoded by WP_068255912.1.

Aminosugar metabolism
- H2O + UDP-N-acetyl-D-glucosamine -> N-Acetyl-D-mannosamine + H+ + UDP in the cytosol. UDP-N-acetyl-D-glucosamine 2-epimerase (Hydrolysis) (EC 5.1.3.7), encoded by WP_068255402.1.